Pathway: Secondary bile acid biosynthesis - Campylobacter sp. RM16704
KEGG pathway camr00121
Organism: Campylobacter sp. RM16704 (Prokaryotes > Bacteria > Campylobacterota > Campylobacter)
Derived from the reference map by orthology, which does not show that the pathway is active here.
Class: Metabolism > Lipid metabolism

## Genes
* CAQ16704_0661: short-chain dehydrogenase/reductase [K00076; EC 1.1.1.159]
